# SHC-transforming protein 1 with phosphorylation (SHC-transforming protein 1, SHC1, UniProt Q45KX9)

Organism: Bos taurus
Cofactors: Phosphate

## Function
Signaling adapter that couples activated growth factor receptors to signaling pathways. Participates in a signaling cascade initiated by activated KIT and KITLG/SCF. Participates in signaling downstream of the angiopoietin receptor TEK/TIE2, and plays a role in the regulation of endothelial cell migration and sprouting angiogenesis (By similarity).

## Reactions it takes part in
SHC-transforming protein 1 => SHC-transforming protein 1 with phosphorylation; catalysed by Insulin receptor
Insulin receptor substrate 1 with Phosphorylation + SHC-transforming protein 1 with phosphorylation + Growth factor receptor-bound protein 2 => GRB2-IRS-SHC complex

## Regulation
Tyrosine-protein kinase SYK with Phosphate activates (+) SHC-transforming protein 1 with phosphorylation
SHC-transforming protein 1 with phosphorylation activates (+) GRB2/SOS complex